A KEGG organism pathway
Organism: Flavobacterium flavipigmentatum (Prokaryotes > Bacteria > Bacteroidota > Flavobacterium)
Derived from the reference map by orthology, which does not show that the pathway is active here.

Reactions
1-Acyl-sn-glycerol 3-phosphate => Phosphatidate. Phosphatidate + CoA <=> 1-Acyl-sn-glycerol 3-phosphate + Acyl-CoA (R02241, EC 2.3.1.51). Catalysed by 1-acyl-sn-glycerol-3-phosphate acyltransferase: LNP22_04960, LNP22_05055.
1,2-Diacyl-sn-glycerol => Phosphatidate. ATP + 1,2-Diacyl-sn-glycerol <=> ADP + Phosphatidate (R02240, EC 2.7.1.107). Catalysed by diacylglycerol kinase (ATP): LNP22_09970.
D-Glyceraldehyde <=> D-Glycerate. D-Glyceraldehyde + NAD+ + H2O <=> D-Glycerate + NADH + H+ (R01752, EC 1.2.1.3). Catalysed by aldehyde dehydrogenase (NAD+): LNP22_17000.
Glycerol <=> D-Glyceraldehyde. Glycerol + NADP+ <=> D-Glyceraldehyde + NADPH + H+ (R01041, EC 1.1.1.2). Catalysed by alcohol dehydrogenase (NADP+): LNP22_07135.

This pathway is Glycerolipid metabolism - Flavobacterium flavipigmentatum.
KEGG pathway ffv00561
Class: Metabolism > Lipid metabolism
